Organism: Phocaeicola vulgatus CL09T03C04. Proteins placed by automatic annotation (unreviewed entries).

Sub-pathway: dUMP from dCTP (dUTP route)
Step 2 of 2: dUTP diphosphatase (EC 3.6.1.23). Genes: dut (HMPREF1058_01429, I9UCP8)
  dUTP + H2O = dUMP + diphosphate + H(+) [RHEA:10248]

Pathway: dUMP biosynthesis (pyrimidine metabolism) in Phocaeicola vulgatus CL09T03C04.
